# Multi-process regulation > circadian clock system > time-of-day-dependent expressed repressor (PRR)

Organism: Setaria viridis
Source: MapMan bin assignment (PLAZA 5.0)

Genes assigned to this bin (4):
- LOC117833043 (two-component response regulator-like APRR9)
- LOC117837064 (two-component response regulator-like PRR73)
- LOC117844604 (two-component response regulator-like PRR95)
- LOC117842219 (two-component response regulator-like PRR37)

Identifier: 27.1.4
Parent bin: Multi-process regulation > circadian clock system
